Aedoeadaptatus ivorii NCTC13079

Carbohydrate-active enzymes of this genome, by CAZy family (locus or protein name [GenBank protein]).
Taxonomy ID: 54006
Lineage: cellular organisms; Bacteria; Bacillati; Bacillota; Tissierellia; Tissierellales; Peptoniphilaceae; Aedoeadaptatus
Glycoside Hydrolases (GH) in 6 proteins; GlycosylTransferases (GT) in 16 proteins; Carbohydrate Esterases (CE) in 1 proteins; Carbohydrate-Binding Modules (CBM) in 2 proteins

GH13 (1): NCTC13079_00169 (AmyX) (fragment) [VEJ34467.1]
GH18 (1): NCTC13079_00865 (YdhD) [VEJ35702.1]
GH73 (1): NCTC13079_00033 (LytG) [VEJ34202.1]
GH77 (1): NCTC13079_00616 (MalQ) [VEJ35301.1]
GH171 (1): NCTC13079_01572 [VEJ36366.1]
GT2 (2): NCTC13079_01032 [VEJ35848.1]; NCTC13079_01093 [VEJ35904.1]
GT4 (4): NCTC13079_01042 [VEJ35858.1]; NCTC13079_00132 (MgtA) (fragment) [VEJ34400.1]; NCTC13079_01376 [VEJ36175.1]; NCTC13079_00527 (MshA) [VEJ35133.1]
GT5 (1): NCTC13079_00168 (GlgA) [VEJ34465.1]
GT26 (1): NCTC13079_01037 (TagA) [VEJ35853.1]
GT28 (1): NCTC13079_00929 (MurG) [VEJ35763.1]
GT35 (1): NCTC13079_00617 (MalP) [VEJ35303.1]
GT51 (2): NCTC13079_01335 (PbpD) [VEJ36138.1]; NCTC13079_00944 (MrcA) [VEJ35778.1]
GT119 (3): NCTC13079_00930 (Ftsw_2) [VEJ35764.1]; NCTC13079_00429 (MrdB) [VEJ34991.1]; NCTC13079_00839 (Ftsw_1) [VEJ35677.1]
GT121 (1): NCTC13079_01039 [VEJ35855.1]
CE4 (1): NCTC13079_01311 [VEJ36115.1]
CBM48+GH13 (1): NCTC13079_00165 (GlgB) (fragment) [VEJ34459.1]
CBM50 (1): NCTC13079_00035 [VEJ34206.1]